# Pentose phosphate pathway - Corynebacterium hansenii
KEGG pathway chan00030
Organism: Corynebacterium hansenii (Prokaryotes > Bacteria > Actinomycetota > Corynebacterium)
Genes are placed on KEGG's reference pathway by orthology. The organism may not use every step.
Class: Metabolism > Carbohydrate metabolism

The pentose phosphate pathway is a process of glucose turnover that produces NADPH as reducing equivalents and pentoses as essential parts of nucleotides. There are two different phases in the pathway. One is irreversible oxidative phase in which glucose-6P is converted to ribulose-5P by oxidative decarboxylation, and NADPH is generated. The other is reversible non-oxidative phase in which phosphorylated sugars are interconverted to generate xylulose-5P, ribulose-5P, and ribose-5P. Phosphoribosyl pyrophosphate (PRPP) formed from ribose-5P is an activated compound used in the biosynthesis of histidine and purine/pyrimidine nucleotides. This pathway map also shows the Entner-Doudoroff pathway where 6-P-gluconate is dehydrated and then cleaved into pyruvate and glyceraldehyde-3P.

## Pentose phosphate pathway (Pentose phosphate cycle) (module M00004, complete in this genome)
(1) beta-D-Glucose 6-phosphate => D-Glucono-1,5-lactone 6-phosphate. beta-D-Glucose 6-phosphate + NADP+ <=> D-Glucono-1,5-lactone 6-phosphate + NADPH + H+ (R02736, EC 1.1.1.363, 1.1.1.49). Catalysed by glucose-6-phosphate 1-dehydrogenase: zwf (CHAN_06765). Alternatively: beta-D-Glucose 6-phosphate + NAD+ <=> D-Glucono-1,5-lactone 6-phosphate + NADH + H+ (R10907, EC 1.1.1.363). Catalysed by glucose-6-phosphate 1-dehydrogenase: zwf.
(2) D-Glucono-1,5-lactone 6-phosphate => 6-Phospho-D-gluconate. D-Glucono-1,5-lactone 6-phosphate + H2O <=> 6-Phospho-D-gluconate (R02035, EC 3.1.1.31). Catalysed by 6-phosphogluconolactonase: pgl (CHAN_06755).
(3) 6-Phospho-D-gluconate => D-Ribulose 5-phosphate. 6-Phospho-D-gluconate + NADP+ <=> D-Ribulose 5-phosphate + CO2 + NADPH + H+ (R01528, EC 1.1.1.44). Catalysed by 6-phosphogluconate dehydrogenase: gndA (CHAN_07400). Alternatively: 6-Phospho-D-gluconate + NAD+ <=> D-Ribulose 5-phosphate + CO2 + NADH + H+ (R10221, EC 1.1.1.343). Catalysed by 6-phosphogluconate dehydrogenase: gndA.
(4) D-Ribulose 5-phosphate <=> D-Xylulose 5-phosphate (R01529, EC 5.1.3.1). Catalysed by ribulose-phosphate 3-epimerase: rpe (CHAN_06680).
(5) From the product of step 3: D-Ribulose 5-phosphate <=> D-Ribose 5-phosphate. D-Ribose 5-phosphate <=> D-Ribulose 5-phosphate (R01056, EC 5.3.1.6). Catalysed by ribose 5-phosphate isomerase B: rpiB (CHAN_03620).
(6) D-Ribose 5-phosphate + D-Xylulose 5-phosphate <=> Sedoheptulose 7-phosphate + D-Glyceraldehyde 3-phosphate. Sedoheptulose 7-phosphate + D-Glyceraldehyde 3-phosphate <=> D-Ribose 5-phosphate + D-Xylulose 5-phosphate (R01641, EC 2.2.1.1). Catalysed by transketolase: tkt (CHAN_06775).
(7) Sedoheptulose 7-phosphate + D-Glyceraldehyde 3-phosphate <=> D-Erythrose 4-phosphate + D-Fructose 6-phosphate (R08575, EC 2.2.1.2). Catalysed by transaldolase: tal (CHAN_06770).
(8) D-Erythrose 4-phosphate + D-Xylulose 5-phosphate <=> D-Fructose 6-phosphate + D-Glyceraldehyde 3-phosphate. D-Fructose 6-phosphate + D-Glyceraldehyde 3-phosphate <=> D-Erythrose 4-phosphate + D-Xylulose 5-phosphate (R01067, EC 2.2.1.1). Catalysed by transketolase: tkt.
(9) D-Fructose 6-phosphate <=> alpha-D-Glucose 6-phosphate. alpha-D-Glucose 6-phosphate <=> D-Fructose 6-phosphate (R13199, EC 5.3.1.9). Catalysed by glucose-6-phosphate isomerase: pgi (CHAN_02505).
(10) alpha-D-Glucose 6-phosphate <=> beta-D-Glucose 6-phosphate (R02739, EC 5.3.1.9). Catalysed by glucose-6-phosphate isomerase: pgi.

## Further reactions
D-Fructose 6-phosphate => D-Fructose 1,6-bisphosphate. ATP + D-Fructose 6-phosphate <=> ADP + D-Fructose 1,6-bisphosphate (R00756, EC 2.7.1.11). Catalysed by ATP-dependent phosphofructokinase / diphosphate-dependent phosphofructokinase: pfkA (CHAN_04945).
D-Fructose 1,6-bisphosphate <=> D-Glyceraldehyde 3-phosphate. D-Fructose 1,6-bisphosphate <=> Glycerone phosphate + D-Glyceraldehyde 3-phosphate (R01068, EC 4.1.2.13). Catalysed by fructose-bisphosphate aldolase, class I: fda (CHAN_12890).
D-Ribose 5-phosphate <=> 5-Phospho-alpha-D-ribose 1-diphosphate. ATP + D-Ribose 5-phosphate <=> AMP + 5-Phospho-alpha-D-ribose 1-diphosphate (R01049, EC 2.7.6.1). Catalysed by ribose-phosphate pyrophosphokinase: prs (CHAN_10505).
D-Fructose 6-phosphate <=> D-Fructose 1,6-bisphosphate. Diphosphate + D-Fructose 6-phosphate <=> Orthophosphate + D-Fructose 1,6-bisphosphate (R00764, EC 2.7.1.90). Catalysed by ATP-dependent phosphofructokinase / diphosphate-dependent phosphofructokinase: pfkA.
D-Fructose 1,6-bisphosphate => D-Fructose 6-phosphate. D-Fructose 1,6-bisphosphate + H2O <=> D-Fructose 6-phosphate + Orthophosphate (R00762, EC 3.1.3.11). Catalysed by fructose-1,6-bisphosphatase II: glpX (CHAN_10020).
alpha-D-Glucose 6-phosphate <=> beta-D-Fructose 6-phosphate (R02740, EC 5.3.1.9). Catalysed by glucose-6-phosphate isomerase: pgi.
D-Gluconic acid => 6-Phospho-D-gluconate. ATP + D-Gluconic acid <=> ADP + 6-Phospho-D-gluconate (R01737, EC 2.7.1.12). Catalysed by gluconokinase: gntK (CHAN_13400).
D-Ribose <=> D-Ribose 5-phosphate. ATP + D-Ribose <=> ADP + D-Ribose 5-phosphate (R01051, EC 2.7.1.15). Catalysed by ribokinase: rbsK1 (CHAN_09375), rbsK2 (CHAN_11375).
alpha-D-Ribose 1-phosphate <=> D-Ribose 5-phosphate (R01057, EC 5.4.2.2). Catalysed by phosphoglucomutase: pgm (CHAN_02930).
2-Deoxy-D-ribose 5-phosphate <=> D-Glyceraldehyde 3-phosphate. 2-Deoxy-D-ribose 5-phosphate <=> D-Glyceraldehyde 3-phosphate + Acetaldehyde (R01066, EC 4.1.2.4). Catalysed by deoxyribose-phosphate aldolase: deoC1 (CHAN_00525), deoC2 (CHAN_01365).
Deoxyribose <=> 2-Deoxy-D-ribose 5-phosphate. 2-Deoxy-D-ribose 5-phosphate + ADP <=> Deoxyribose + ATP (R02750, EC 2.7.1.15). Catalysed by ribokinase: rbsK1, rbsK2.

## Modules complete in this genome
Pentose phosphate pathway (Pentose phosphate cycle) (M00004)
PRPP biosynthesis, ribose-5P => PRPP (M00005)
Pentose phosphate pathway, oxidative phase, glucose-6P => ribulose-5P (M00006)
Pentose phosphate pathway, non-oxidative phase, fructose-6P => ribose-5P (M00007)
